A KEGG organism pathway
Organism: Amphibacillus xylanus (Prokaryotes > Bacteria > Bacilli > Amphibacillus)
Projected from a reference pathway through KEGG orthologs, so not all of it need apply to this organism.

Reactions:
* UDP-N-acetyl-alpha-D-glucosamine => UDP-N-acetyl-3-(1-carboxyvinyl)-D-glucosamine. Phosphoenolpyruvate + UDP-N-acetyl-alpha-D-glucosamine <=> UDP-N-acetyl-3-(1-carboxyvinyl)-D-glucosamine + Orthophosphate (R00660, EC 2.5.1.7). Catalysed by UDP-N-acetylglucosamine 1-carboxyvinyltransferase: murA (AXY_20460), murA (AXY_20640).
* UDP-N-acetyl-3-(1-carboxyvinyl)-D-glucosamine => UDP-N-acetylmuramate. UDP-N-acetylmuramate + NAD+ <=> UDP-N-acetyl-3-(1-carboxyvinyl)-D-glucosamine + NADH + H+ (R03191, EC 1.3.1.98). Catalysed by UDP-N-acetylmuramate dehydrogenase: murB (AXY_03150).
* UDP-N-acetylmuramate => UDP-N-acetylmuramoyl-L-alanine. ATP + UDP-N-acetylmuramate + L-Alanine <=> ADP + Orthophosphate + UDP-N-acetylmuramoyl-L-alanine (R03193, EC 6.3.2.8). Catalysed by UDP-N-acetylmuramate--alanine ligase: murC (AXY_08980).
* UDP-N-acetylmuramoyl-L-alanine => UDP-N-acetylmuramoyl-L-alanyl-D-glutamate. ATP + UDP-N-acetylmuramoyl-L-alanine + D-Glutamate <=> ADP + Orthophosphate + UDP-N-acetylmuramoyl-L-alanyl-D-glutamate (R02783, EC 6.3.2.9). Catalysed by UDP-N-acetylmuramoylalanine--D-glutamate ligase: murD (AXY_15880).
* UDP-N-acetylmuramoyl-L-alanyl-gamma-D-glutamyl-L-lysine + D-Alanyl-D-alanine => UDPMurNAc(oyl-L-Ala-D-gamma-Glu-L-Lys-D-Ala-D-Ala). ATP + UDP-N-acetylmuramoyl-L-alanyl-gamma-D-glutamyl-L-lysine + D-Alanyl-D-alanine <=> ADP + Orthophosphate + UDPMurNAc(oyl-L-Ala-D-gamma-Glu-L-Lys-D-Ala-D-Ala) (R04573, EC 6.3.2.10). Catalysed by UDP-N-acetylmuramoyl-tripeptide--D-alanyl-D-alanine ligase: murF (AXY_15900).
* UDPMurNAc(oyl-L-Ala-D-gamma-Glu-L-Lys-D-Ala-D-Ala) + di-trans,poly-cis-Undecaprenyl phosphate => MurAc(oyl-L-Ala-D-gamma-Glu-L-Lys-D-Ala-D-Ala)-diphospho-undecaprenol. UDPMurNAc(oyl-L-Ala-D-gamma-Glu-L-Lys-D-Ala-D-Ala) + di-trans,poly-cis-Undecaprenyl phosphate <=> UMP + MurAc(oyl-L-Ala-D-gamma-Glu-L-Lys-D-Ala-D-Ala)-diphospho-undecaprenol (R05629, EC 2.7.8.13). Catalysed by phospho-N-acetylmuramoyl-pentapeptide-transferase: mraY (AXY_15890).
* MurAc(oyl-L-Ala-D-gamma-Glu-L-Lys-D-Ala-D-Ala)-diphospho-undecaprenol => Undecaprenyl-diphospho-N-acetylmuramoyl-(N-acetylglucosamine)-L-alanyl-gamma-D-glutamyl-L-lysyl-D-alanyl-D-alanine. MurAc(oyl-L-Ala-D-gamma-Glu-L-Lys-D-Ala-D-Ala)-diphospho-undecaprenol + UDP-N-acetyl-alpha-D-glucosamine <=> Undecaprenyl-diphospho-N-acetylmuramoyl-(N-acetylglucosamine)-L-alanyl-gamma-D-glutamyl-L-lysyl-D-alanyl-D-alanine + UDP (R05662, EC 2.4.1.227). Catalysed by UDP-N-acetylglucosamine--N-acetylmuramyl-(pentapeptide) pyrophosphoryl-undecaprenol N-acetylglucosamine transferase: murG (AXY_18660).
* UDP-N-acetylmuramoyl-L-alanyl-D-glutamate => UDP-N-acetylmuramoyl-L-alanyl-gamma-D-glutamyl-meso-2,6-diaminopimelate. ATP + UDP-N-acetylmuramoyl-L-alanyl-D-glutamate + meso-2,6-Diaminoheptanedioate <=> ADP + Orthophosphate + UDP-N-acetylmuramoyl-L-alanyl-gamma-D-glutamyl-meso-2,6-diaminopimelate (R02788, EC 6.3.2.13). Catalysed by UDP-N-acetylmuramoyl-L-alanyl-D-glutamate--2,6-diaminopimelate ligase: murE (AXY_15910).
* UDP-N-acetylmuramoyl-L-alanyl-gamma-D-glutamyl-meso-2,6-diaminopimelate + D-Alanyl-D-alanine => UDP-N-acetylmuramoyl-L-alanyl-D-glutamyl-6-carboxy-L-lysyl-D-alanyl-D-alanine. ATP + UDP-N-acetylmuramoyl-L-alanyl-gamma-D-glutamyl-meso-2,6-diaminopimelate + D-Alanyl-D-alanine <=> ADP + Orthophosphate + UDP-N-acetylmuramoyl-L-alanyl-D-glutamyl-6-carboxy-L-lysyl-D-alanyl-D-alanine (R04617, EC 6.3.2.10). Catalysed by UDP-N-acetylmuramoyl-tripeptide--D-alanyl-D-alanine ligase: murF.
* UDP-N-acetylmuramoyl-L-alanyl-D-glutamyl-6-carboxy-L-lysyl-D-alanyl-D-alanine + di-trans,poly-cis-Undecaprenyl phosphate => Undecaprenyl-diphospho-N-acetylmuramoyl-L-alanyl-D-glutamyl-meso-2,6-diaminopimeloyl-D-alanyl-D-alanine. UDP-N-acetylmuramoyl-L-alanyl-D-glutamyl-6-carboxy-L-lysyl-D-alanyl-D-alanine + di-trans,poly-cis-Undecaprenyl phosphate <=> UMP + Undecaprenyl-diphospho-N-acetylmuramoyl-L-alanyl-D-glutamyl-meso-2,6-diaminopimeloyl-D-alanyl-D-alanine (R05630, EC 2.7.8.13). Catalysed by phospho-N-acetylmuramoyl-pentapeptide-transferase: mraY.
* Undecaprenyl-diphospho-N-acetylmuramoyl-L-alanyl-D-glutamyl-meso-2,6-diaminopimeloyl-D-alanyl-D-alanine => Undecaprenyl-diphospho-N-acetylmuramoyl-(N-acetylglucosamine)-L-alanyl-D-glutamyl-meso-2,6-diaminopimeloyl-D-alanyl-D-alanine. Undecaprenyl-diphospho-N-acetylmuramoyl-L-alanyl-D-glutamyl-meso-2,6-diaminopimeloyl-D-alanyl-D-alanine + UDP-N-acetyl-alpha-D-glucosamine <=> Undecaprenyl-diphospho-N-acetylmuramoyl-(N-acetylglucosamine)-L-alanyl-D-glutamyl-meso-2,6-diaminopimeloyl-D-alanyl-D-alanine + UDP (R05032, EC 2.4.1.227). Catalysed by UDP-N-acetylglucosamine--N-acetylmuramyl-(pentapeptide) pyrophosphoryl-undecaprenol N-acetylglucosamine transferase: murG.
* UDP-N-acetyl-3-(1-carboxyvinyl)-D-glucosamine => UDP-N-acetylmuramate. UDP-N-acetylmuramate + NADP+ <=> UDP-N-acetyl-3-(1-carboxyvinyl)-D-glucosamine + NADPH + H+ (R03192, EC 1.3.1.98). Catalysed by UDP-N-acetylmuramate dehydrogenase: murB.
* D-Alanine <=> D-Alanyl-D-alanine. ATP + 2 D-Alanine <=> ADP + Orthophosphate + D-Alanyl-D-alanine (R01150, EC 6.3.2.4). Catalysed by D-alanine-D-alanine ligase: ddl (AXY_03120).
* di-trans,poly-cis-Undecaprenol => di-trans,poly-cis-Undecaprenyl phosphate. ATP + di-trans,poly-cis-Undecaprenol <=> ADP + di-trans,poly-cis-Undecaprenyl phosphate (R05626, EC 2.7.1.66). Catalysed by undecaprenol kinase: AXY_11140.
* trans,trans-Farnesyl diphosphate => di-trans,poly-cis-Undecaprenyl diphosphate. trans,trans-Farnesyl diphosphate + 8 Isopentenyl diphosphate <=> di-trans,poly-cis-Undecaprenyl diphosphate + 8 Diphosphate (R06447, EC 2.5.1.31). Catalysed by undecaprenyl diphosphate synthase: uppS (AXY_14670), uppS (AXY_23410).
* di-trans,poly-cis-Undecaprenyl diphosphate => di-trans,poly-cis-Undecaprenyl phosphate. di-trans,poly-cis-Undecaprenyl diphosphate + H2O <=> di-trans,poly-cis-Undecaprenyl phosphate + Orthophosphate (R05627, EC 3.6.1.27). Catalysed by undecaprenyl-diphosphatase: uppP (AXY_18070).

Other genes on the map:
* ponA (AXY_12690): penicillin-binding protein 1a [K05366; EC 2.4.99.28, 3.4.16.4]
* AXY_20730: putative penicillin-binding protein 1a [K21464; EC 2.4.99.28, 3.4.16.4]
* spoVE (AXY_15870): stage V sporulation protein E [K03588; EC 2.4.99.28]
* spoVE (AXY_17700): stage V sporulation protein E [K03588; EC 2.4.99.28]
* rodA (AXY_17690): rod shape-determining protein RodA [K05837; EC 2.4.99.28]
* pbpB (AXY_15930): penicillin-binding protein 2b [K08724]
* spoVD (AXY_15920): stage V sporulation protein D [K08384]
* pbp2b (AXY_11350): putative penicillin-binding protein 2b [K21465]
* dacA (AXY_00100): D-alanyl-D-alanine carboxypeptidase DacA [K07258; EC 3.4.16.4]
* dacF (AXY_12020): D-alanyl-D-alanine carboxypeptidase DacF [K07258; EC 3.4.16.4]
* AXY_12120: putative D-alanyl-D-alanine carboxypeptidase [K07258; EC 3.4.16.4]
* AXY_21280: putative D-alanyl-D-alanine carboxypeptidase [K07258; EC 3.4.16.4]
* AXY_18480: peptidase M15 family protein [K07260; EC 3.4.17.14]
* pbp1b (AXY_09070): penicillin-binding protein 1b [K03693]

The pathway described above: Peptidoglycan biosynthesis - Amphibacillus xylanus
KEGG pathway axl00550
Class: Metabolism > Glycan biosynthesis and metabolism
